L-lysine biosynthesis via DAP pathway in Mycobacterium botniense

Class: Amino-acid biosynthesis. Proteins placed by automatic annotation (unreviewed entries).

Sub-pathway: (S)-tetrahydrodipicolinate from L-aspartate
Step 1 of 4: aspartate kinase (EC 2.7.2.4). Genes: ask (MBOT_14670, A0A7I9XWD3)
  L-aspartate + ATP = 4-phospho-L-aspartate + ADP [RHEA:23776]
Step 2 of 4: aspartate-semialdehyde dehydrogenase (EC 1.2.1.11). Genes: asd (MBOT_14680, A0A7I9XWD7)
  L-aspartate 4-semialdehyde + phosphate + NADP(+) = 4-phospho-L-aspartate + NADPH + H(+) [RHEA:24284]
Step 3 of 4: 4-hydroxy-tetrahydrodipicolinate synthase (EC 4.3.3.7). Genes: dapA (MBOT_37500, A0A7I9Y2T1)
  L-aspartate 4-semialdehyde + pyruvate = (2S,4S)-4-hydroxy-2,3,4,5-tetrahydrodipicolinate + H2O + H(+) [RHEA:34171]
Step 4 of 4: 4-hydroxy-tetrahydrodipicolinate reductase (EC 1.17.1.8). Genes: dapB_4 (MBOT_37650, A0A7I9Y2Z1)
  (S)-2,3,4,5-tetrahydrodipicolinate + NAD(+) + H2O = (2S,4S)-4-hydroxy-2,3,4,5-tetrahydrodipicolinate + NADH + H(+) [RHEA:35323]
  (S)-2,3,4,5-tetrahydrodipicolinate + NADP(+) + H2O = (2S,4S)-4-hydroxy-2,3,4,5-tetrahydrodipicolinate + NADPH + H(+) [RHEA:35331]

Sub-pathway: LL-2,6-diaminopimelate from (S)-tetrahydrodipicolinate (succinylase route)
Step 1 of 3: 2,3,4,5-tetrahydropyridine-2,6-dicarboxylate N-succinyltransferase (EC 2.3.1.117). Genes: dapD (MBOT_24040, A0A7I9XZ10)
  (S)-2,3,4,5-tetrahydrodipicolinate + succinyl-CoA + H2O = (S)-2-succinylamino-6-oxoheptanedioate + CoA [RHEA:17325]

Sub-pathway: DL-2,6-diaminopimelate from LL-2,6-diaminopimelate
Step 1 of 1: diaminopimelate epimerase (EC 5.1.1.7). Genes: dapF (MBOT_37170, A0A7I9Y2P8)
  (2S,6S)-2,6-diaminopimelate = meso-2,6-diaminopimelate [RHEA:15393]

Sub-pathway: L-lysine from DL-2,6-diaminopimelate
Step 1 of 1: diaminopimelate decarboxylase (EC 4.1.1.20). Genes: lysA_2 (MBOT_24750, A0A7I9XZB9)
  meso-2,6-diaminopimelate + H(+) = L-lysine + CO2 [RHEA:15101]
